Amino sugar and nucleotide sugar metabolism - Dermacentor silvarum
KEGG pathway dsv00520
Organism: Dermacentor silvarum (Eukaryotes > Animals > other Arthropods > Chelicerates)
Projected from a reference pathway through KEGG orthologs, so not all of it need apply to this organism.
Class: Metabolism > Glycan biosynthesis and metabolism

UDP-GlcNAc biosynthesis, eukaryotes, Fru-6P => UDP-GlcNAc (module M00892, complete in this genome):
1) D-Fructose 6-phosphate => D-Glucosamine 6-phosphate. L-Glutamine + D-Fructose 6-phosphate <=> L-Glutamate + D-Glucosamine 6-phosphate (R00768, EC 2.6.1.16). Catalysed by glutamine---fructose-6-phosphate transaminase (isomerizing): 119436858.
2) D-Glucosamine 6-phosphate => N-Acetyl-D-glucosamine 6-phosphate. Acetyl-CoA + D-Glucosamine 6-phosphate <=> CoA + N-Acetyl-D-glucosamine 6-phosphate (R02058, EC 2.3.1.4). Catalysed by glucosamine-phosphate N-acetyltransferase: Gnpnat (119458359).
3) N-Acetyl-D-glucosamine 6-phosphate <=> N-Acetyl-alpha-D-glucosamine 1-phosphate (R08193, EC 5.4.2.3). Catalysed by phosphoacetylglucosamine mutase: nst (119460043).
4) N-Acetyl-alpha-D-glucosamine 1-phosphate => UDP-N-acetyl-alpha-D-glucosamine. UTP + N-Acetyl-alpha-D-glucosamine 1-phosphate <=> Diphosphate + UDP-N-acetyl-alpha-D-glucosamine (R00416, EC 2.7.7.23). Catalysed by UDP-N-acetylglucosamine/UDP-N-acetylgalactosamine diphosphorylase: mmy (119434130).

UDP-Glc biosynthesis, Glc => UDP-Glc (module M00549, complete in this genome):
1) alpha-D-Glucose => alpha-D-Glucose 6-phosphate. ATP + alpha-D-Glucose <=> ADP + alpha-D-Glucose 6-phosphate (R01786, EC 2.7.1.1). Catalysed by hexokinase: Hex-A (119435498), 119438550, 119461390, 119461404.
2) alpha-D-Glucose 6-phosphate <=> D-Glucose 1-phosphate. D-Glucose 1-phosphate <=> alpha-D-Glucose 6-phosphate (R00959, EC 5.4.2.2). Catalysed by phosphoglucomutase: Pgm1 (119433611); phosphoglucomutase / phosphopentomutase: Pgm2a (119449714).
3) D-Glucose 1-phosphate <=> UDP-glucose. UTP + D-Glucose 1-phosphate <=> Diphosphate + UDP-glucose (R00289, EC 2.7.7.9). Catalysed by UTP--glucose-1-phosphate uridylyltransferase: UGP (119458070).

GDP-Man biosynthesis, Man => GDP-Man (module M01015, complete in this genome):
1) D-Mannose => D-Mannose 6-phosphate. ATP + D-Mannose <=> ADP + D-Mannose 6-phosphate (R01326, EC 2.7.1.1). Catalysed by hexokinase: Hex-A, 119438550, 119461390, 119461404.
2) D-Mannose 6-phosphate <=> D-Mannose 1-phosphate (R01818, EC 5.4.2.8). Catalysed by phosphomannomutase: Pmm2 (119442609).
3) D-Mannose 1-phosphate <=> GDP-mannose. GTP + D-Mannose 1-phosphate <=> Diphosphate + GDP-mannose (R00885, EC 2.7.7.13). Catalysed by mannose-1-phosphate guanylyltransferase: Gmppa (119433773), Gmppb (119466160).

UDP-Gal biosynthesis, Gal => UDP-Gal (module M00554, complete in this genome):
1) alpha-D-Galactose => alpha-D-Galactose 1-phosphate. ATP + alpha-D-Galactose <=> ADP + alpha-D-Galactose 1-phosphate (R01092, EC 2.7.1.6). Catalysed by galactokinase: 119453646.
2) alpha-D-Galactose 1-phosphate <=> UDP-alpha-D-galactose. UDP-glucose + alpha-D-Galactose 1-phosphate <=> D-Glucose 1-phosphate + UDP-alpha-D-galactose (R00955, EC 2.7.7.12). Catalysed by UDPglucose--hexose-1-phosphate uridylyltransferase: Galt (119442630).

GDP-L-Fuc biosynthesis, L-Fuc => GDP-L-Fuc (module M01001, complete in this genome):
1) L-Fucose => L-Fucose 1-phosphate. ATP + L-Fucose <=> ADP + L-Fucose 1-phosphate (R03161, EC 2.7.1.52). Catalysed by fucokinase: 119445608.
2) L-Fucose 1-phosphate <=> GDP-L-fucose. GTP + L-Fucose 1-phosphate <=> Diphosphate + GDP-L-fucose (R01951, EC 2.7.7.30). Catalysed by fucose-1-phosphate guanylyltransferase: 119450040.

UDP-Xyl/L-Ara biosynthesis, UDP-Glc => UDP-Xyl => UDP-L-Ala (module M00997, partly present):
1) UDP-glucose => UDP-glucuronate. UDP-glucose + H2O + 2 NAD+ <=> UDP-glucuronate + 2 NADH + 2 H+ (R00286, EC 1.1.1.22). Catalysed by UDPglucose 6-dehydrogenase: sgl (119449656).
2) UDP-glucuronate => UDP-D-xylose. UDP-glucuronate <=> UDP-D-xylose + CO2 (R01384, EC 4.1.1.35). Catalysed by UDP-glucuronate decarboxylase: Uxs (119442302).
3) UDP-D-xylose <=> UDP-L-arabinose. Reaction R01473. No gene is listed for this step.

Further reactions:
  N-Acetyl-alpha-D-galactosamine 1-phosphate <=> UDP-N-acetyl-D-galactosamine. UTP + N-Acetyl-alpha-D-galactosamine 1-phosphate <=> Diphosphate + UDP-N-acetyl-D-galactosamine (R10183, EC 2.7.7.83). Catalysed by UDP-N-acetylglucosamine/UDP-N-acetylgalactosamine diphosphorylase: mmy.
  N-Acetyl-D-glucosamine => N-Acetyl-D-glucosamine 6-phosphate. ATP + N-Acetyl-D-glucosamine <=> ADP + N-Acetyl-D-glucosamine 6-phosphate (R01201, EC 2.7.1.59). Catalysed by N-acetylglucosamine kinase: 119460744.
  D-Fructose 6-phosphate <=> D-Mannose 6-phosphate. D-Mannose 6-phosphate <=> D-Fructose 6-phosphate (R00772, EC 5.3.1.8). Catalysed by mannose-6-phosphate isomerase: Mpi (119442183).
  UDP-glucose <=> UDP-alpha-D-galactose (R00291, EC 5.1.3.2). Catalysed by UDP-glucose 4-epimerase: 119433683, Gale (119465851).
  D-Glucosamine 6-phosphate => D-Fructose 6-phosphate. D-Glucosamine 6-phosphate + H2O <=> D-Fructose 6-phosphate + Ammonia (R00765, EC 3.5.99.6). Catalysed by glucosamine-6-phosphate deaminase: Oscillin (119449989).
  UDP-N-acetyl-alpha-D-glucosamine => Chitin. UDP-N-acetyl-alpha-D-glucosamine + Chitin <=> UDP + Chitin (R02335, EC 2.4.1.16). Catalysed by chitin synthase: 119442525, kkv (119442526).
  Chitin => N-Acetyl-D-glucosamine. Chitin + H2O <=> N-Acetyl-D-glucosamine + Chitin (R01206, EC 3.2.1.14). Catalysed by chitinase: 119431763, 119432628, 119432719, 119434433, 119436963, 119440567, 119440574, 119440634, 119440745, 119440780, 119441211, 119441451, 119441570, 119441954, 119441955, 119442188, 119442211, 119442489, 119442490, 119442511, 119442591, 119442683, 119445047, 119445270, 119446085, 119448320, 119448346, 119452388, 119452976, 119453204, Cht7 (119453428), 119454030, 119456509, 119457218, 119460818, 119461107, 119461385, 119462047, 119462112, 119463658, 119465013.
  N-Acetyl-D-glucosamine 6-phosphate => D-Glucosamine 6-phosphate. N-Acetyl-D-glucosamine 6-phosphate + H2O <=> D-Glucosamine 6-phosphate + Acetate (R02059, EC 3.5.1.25). Catalysed by N-acetylglucosamine-6-phosphate deacetylase: 119449559.
  D-Glucosamine => D-Glucosamine 6-phosphate. ATP + D-Glucosamine <=> ADP + D-Glucosamine 6-phosphate (R01961, EC 2.7.1.1). Catalysed by hexokinase: Hex-A, 119438550, 119461390, 119461404.
  Chitin => Chitobiose. Chitin + H2O <=> Chitobiose + Chitin (R02334, EC 3.2.1.14). Catalysed by chitinase: 119431763, 119432628, 119432719, 119434433, 119436963, 119440567, 119440574, 119440634, 119440745, 119440780, 119441211, 119441451, 119441570, 119441954, 119441955, 119442188, 119442211, 119442489, 119442490, 119442511, 119442591, 119442683, 119445047, 119445270, 119446085, 119448320, 119448346, 119452388, 119452976, 119453204, Cht7, 119454030, 119456509, 119457218, 119460818, 119461107, 119461385, 119462047, 119462112, 119463658, 119465013.
  Chitobiose => N-Acetyl-D-glucosamine. Chitobiose + H2O <=> 2 N-Acetyl-D-glucosamine (R00022, EC 3.2.1.52). Catalysed by hexosaminidase: 119441529, 119446581, 119446582, 119446585, 119453929, 119453932, 119454603, 119461751, 119462407, 119462479.
  alpha-D-Glucose 6-phosphate <=> beta-D-Fructose 6-phosphate (R02740, EC 5.3.1.9). Catalysed by glucose-6-phosphate isomerase: Pgi (119464622).
  alpha-D-Glucose 6-phosphate <=> D-Fructose 6-phosphate (R13199, EC 5.3.1.9). Catalysed by glucose-6-phosphate isomerase: Pgi.
  D-Fructose => D-Fructose 6-phosphate. ATP + D-Fructose <=> ADP + D-Fructose 6-phosphate (R00760, EC 2.7.1.1). Catalysed by hexokinase: Hex-A, 119438550, 119461390, 119461404.
  N-Acetyl-D-galactosamine => N-Acetyl-alpha-D-galactosamine 1-phosphate. N-Acetyl-D-galactosamine + ATP <=> N-Acetyl-alpha-D-galactosamine 1-phosphate + ADP (R08967, EC 2.7.1.157). Catalysed by N-acetylgalactosamine kinase: Galk (119449703).

Modules complete in this genome:
  UDP-Glc biosynthesis, Glc => UDP-Glc (M00549)
  UDP-Gal biosynthesis, Gal => UDP-Gal (M00554)
  UDP-GlcNAc biosynthesis, eukaryotes, Fru-6P => UDP-GlcNAc (M00892)
  UDP-GlcNAc biosynthesis, GlcNAc => UDP-GlcNAc (M01003)
  GDP-Man biosynthesis, Man => GDP-Man (M01015)
  GDP-L-Fuc biosynthesis, L-Fuc => GDP-L-Fuc (M01001)
  GDP-Man biosynthesis, Fru-6P => GDP-Man (M01000)
